Organism: Hordeum vulgare
Source: MapMan bin assignment (PLAZA 5.0)

Genes assigned to this bin (1):
- Horvu_MOREX_3H01G025200

MapMan bin: Cell wall organisation > hemicellulose > xyloglucan > modification and degradation > 1,6-alpha-xylosidase
Identifier: 21.2.1.2.5
Parent bin: Cell wall organisation > hemicellulose > xyloglucan > modification and degradation
